Organism: Amycolatopsis coloradensis. Proteins placed by automatic annotation (unreviewed entries).

Sub-pathway: UDP-alpha-D-glucuronate from UDP-alpha-D-glucose
Step 1 of 1: UDP-glucose 6-dehydrogenase (EC 1.1.1.22). Genes: BS329_26375 (A0A1R0KLA8), BS329_09520 (A0A1R0KZD2)
  UDP-alpha-D-glucose + 2 NAD(+) + H2O = UDP-alpha-D-glucuronate + 2 NADH + 3 H(+) [RHEA:23596]

Pathway: UDP-alpha-D-glucuronate biosynthesis (nucleotide-sugar biosynthesis) in Amycolatopsis coloradensis.
